Pathway: Carbon fixation pathways in prokaryotes - Moraxella nasicaprae
KEGG pathway mnc00720
Organism: Moraxella nasicaprae (Prokaryotes > Bacteria > other Gammaproteobacteria > Moraxella)
The steps and any description are KEGG's general ones. This genome's genes are matched to them by orthology.
Class: Metabolism > Energy metabolism

[Reactions]
- Acetyl-CoA => Malonyl-CoA. ATP + Acetyl-CoA + HCO3- <=> ADP + Orthophosphate + Malonyl-CoA (R00742, EC 6.4.1.2). Catalysed by acetyl-CoA carboxylase, biotin carboxylase subunit: accC (LU297_00005); acetyl-CoA carboxylase carboxyl transferase subunit alpha: LU297_03665; acetyl-CoA carboxylase carboxyl transferase subunit beta: accD (LU297_01835); acetyl-CoA carboxylase biotin carboxyl carrier protein: accB (LU297_10005).
- Succinate <=> Fumarate. Quinone + Succinate <=> Hydroquinone + Fumarate (R02164, EC 1.3.5.1). Catalysed by succinate dehydrogenase flavoprotein subunit: sdhA (LU297_05410); succinate dehydrogenase iron-sulfur subunit: LU297_05415; succinate dehydrogenase cytochrome b subunit: sdhC (LU297_05400); succinate dehydrogenase membrane anchor subunit: sdhD (LU297_05405).
- Fumarate <=> (S)-Malate. (S)-Malate <=> Fumarate + H2O (R01082, EC 4.2.1.2). Catalysed by fumarate hydratase, class I: LU297_05990; fumarate hydratase, class II: fumC (LU297_08620).
- Acetoacetyl-CoA => Acetyl-CoA. 2 Acetyl-CoA <=> CoA + Acetoacetyl-CoA (R00238, EC 2.3.1.9). Catalysed by acetyl-CoA C-acetyltransferase: LU297_00735, LU297_01665.
- Pyruvate => Phosphoenolpyruvate. ATP + Pyruvate + H2O <=> AMP + Phosphoenolpyruvate + Orthophosphate (R00199, EC 2.7.9.2). Catalysed by pyruvate, water dikinase: ppsA (LU297_09010).
- Oxaloacetate => (S)-Malate. (S)-Malate + NAD+ <=> Oxaloacetate + NADH + H+ (R00342, EC 1.1.1.37). Catalysed by malate dehydrogenase: LU297_07610.
- 2-Oxoglutarate => Isocitrate. Isocitrate + NADP+ <=> 2-Oxoglutarate + CO2 + NADPH + H+ (R00267, EC 1.1.1.42). Catalysed by isocitrate dehydrogenase: LU297_07515.
- Isocitrate => cis-Aconitate. Isocitrate <=> cis-Aconitate + H2O (R01900, EC 4.2.1.3). Catalysed by aconitate hydratase 2 / 2-methylisocitrate dehydratase: LU297_07185.
- cis-Aconitate => Citrate. Citrate <=> cis-Aconitate + H2O (R01325, EC 4.2.1.3). Catalysed by aconitate hydratase 2 / 2-methylisocitrate dehydratase: LU297_07185.
- 10-Formyltetrahydrofolate => 5,10-Methenyltetrahydrofolate. 5,10-Methenyltetrahydrofolate + H2O <=> 10-Formyltetrahydrofolate + H+ (R01655, EC 3.5.4.9). Catalysed by methylenetetrahydrofolate dehydrogenase (NADP+) / methenyltetrahydrofolate cyclohydrolase: folD (LU297_01620).
- 5,10-Methenyltetrahydrofolate => 5,10-Methylenetetrahydrofolate. 5,10-Methylenetetrahydrofolate + NADP+ <=> 5,10-Methenyltetrahydrofolate + NADPH (R01220, EC 1.5.1.5). Catalysed by methylenetetrahydrofolate dehydrogenase (NADP+) / methenyltetrahydrofolate cyclohydrolase: folD.
- 5,10-Methylenetetrahydrofolate => 5-Methyltetrahydrofolate. 5-Methyltetrahydrofolate + NAD+ <=> 5,10-Methylenetetrahydrofolate + NADH + H+ (R07168, EC 1.5.1.54). Catalysed by methylenetetrahydrofolate reductase (NADH): metF (LU297_01575).
- Acetyl phosphate <=> Acetate. ATP + Acetate <=> ADP + Acetyl phosphate (R00315, EC 2.7.2.1). Catalysed by acetate kinase: LU297_03155.
